MapMan bin: Vesicle trafficking > Golgi-ER retrograde trafficking > Coat protein I (COPI) coatomer machinery > coat protein complex > cargo adaptor F-subcomplex > subunit zeta
Species: Setaria italica
Database: MapMan bin assignment (PLAZA 5.0)
Identifier: 22.2.1.1.4.4
Parent bin: Vesicle trafficking > Golgi-ER retrograde trafficking > Coat protein I (COPI) coatomer machinery > coat protein complex > cargo adaptor F-subcomplex

Genes assigned to this bin (3):
- Seita.5G254400
- Seita.3G216100
- Seita.2G326800
